Organism: Burkholderia thailandensis E264. Proteins placed by automatic annotation (unreviewed entries).

Sub-pathway: chorismate from D-erythrose 4-phosphate and phosphoenolpyruvate
Step 1 of 7: 3-deoxy-7-phosphoheptulonate synthase (EC 2.5.1.54). Genes: BTH_I1295 (Q2SZ07), BTH_II1124 (Q2T678)
  D-erythrose 4-phosphate + phosphoenolpyruvate + H2O = 7-phospho-2-dehydro-3-deoxy-D-arabino-heptonate + phosphate [RHEA:14717]
Step 2 of 7: 3-dehydroquinate synthase (EC 4.2.3.4). Genes: aroB (BTH_I3023, Q2SU72)
  7-phospho-2-dehydro-3-deoxy-D-arabino-heptonate = 3-dehydroquinate + phosphate [RHEA:21968]
Step 3 of 7: 3-dehydroquinate dehydratase (EC 4.2.1.10). Genes: aroQ (BTH_I1164, Q2SZD8), aroQ (BTH_II2058, Q2T3K3)
  3-dehydroquinate = 3-dehydroshikimate + H2O [RHEA:21096]
Step 4 of 7: shikimate dehydrogenase (NADP(+)) (EC 1.1.1.25). Genes: aroE (BTH_I1171, Q2SZD1), aroE (BTH_II2057, Q2T3K4)
  shikimate + NADP(+) = 3-dehydroshikimate + NADPH + H(+) [RHEA:17737]
Step 6 of 7: 3-phosphoshikimate 1-carboxyvinyltransferase (EC 2.5.1.19). Genes: aroA (BTH_I1636, Q2SY26)
  3-phosphoshikimate + phosphoenolpyruvate = 5-O-(1-carboxyvinyl)-3-phosphoshikimate + phosphate [RHEA:21256]

Pathway: chorismate biosynthesis (metabolic intermediate biosynthesis) in Burkholderia thailandensis E264.
